Glycolysis in Niveomyces insectorum RCEF 264

Class: Carbohydrate degradation. Proteins placed by automatic annotation (unreviewed entries).

Sub-pathway: D-glyceraldehyde 3-phosphate and glycerone phosphate from D-glucose
Step 1 of 4: hexokinase (EC 2.7.1.1). Genes: SPI_08944 (A0A162IA85)
  a D-hexose + ATP = a D-hexose 6-phosphate + ADP + H(+) [RHEA:22740]
  D-fructose + ATP = D-fructose 6-phosphate + ADP + H(+) [RHEA:16125]
Step 2 of 4: glucose-6-phosphate isomerase (EC 5.3.1.9). Genes: pgi (SPI_01102, A0A167YNV8)
  alpha-D-glucose 6-phosphate = beta-D-fructose 6-phosphate [RHEA:11816]
Step 3 of 4: 6-phosphofructokinase (EC 2.7.1.11). Genes: SPI_03724 (A0A167WB00)
  beta-D-fructose 6-phosphate + ATP = beta-D-fructose 1,6-bisphosphate + ADP + H(+) [RHEA:16109]
Step 4 of 4: fructose-bisphosphate aldolase (EC 4.1.2.13). Genes: SPI_00207 (A0A162JF69), SPI_01985 (A0A162KAE8), SPI_08836 (A0A162MDE9), SPI_09457 (A0A167LQU4), SPI_07245 (A0A167QF78), SPI_01013 (A0A167YLB3), SPI_01811 (A0A167Z987)
  beta-D-fructose 1,6-bisphosphate = D-glyceraldehyde 3-phosphate + dihydroxyacetone phosphate [RHEA:14729]

Sub-pathway: D-glyceraldehyde 3-phosphate from glycerone phosphate
Step 1 of 1: triose-phosphate isomerase (EC 5.3.1.1). Genes: SPI_04897 (A0A167UYM8), SPI_01988 (A0A167XNT2)
  D-glyceraldehyde 3-phosphate = dihydroxyacetone phosphate [RHEA:18585]

Sub-pathway: pyruvate from D-glyceraldehyde 3-phosphate
Step 1 of 5: glyceraldehyde-3-phosphate dehydrogenase (phosphorylating) (EC 1.2.1.12); glyceraldehyde-3-phosphate dehydrogenase (NAD(P)(+)) (phosphorylating) (EC 1.2.1.59). Genes: SPI_08129 (A0A167NTY9)
  D-glyceraldehyde 3-phosphate + phosphate + NAD(+) = (2R)-3-phospho-glyceroyl phosphate + NADH + H(+) [RHEA:10300]
Step 3 of 5: phosphoglycerate mutase (2,3-diphosphoglycerate-dependent) (EC 5.4.2.11); phosphoglycerate mutase (2,3-diphosphoglycerate-independent) (EC 5.4.2.12). Genes: SPI_06406 (A0A167S3U5)
  (2R)-2-phosphoglycerate = (2R)-3-phosphoglycerate [RHEA:15901]
Step 4 of 5: phosphopyruvate hydratase (EC 4.2.1.11). Genes: SPI_04152 (A0A162J1X0), SPI_06529 (A0A167RC40)
  (2R)-2-phosphoglycerate = phosphoenolpyruvate + H2O [RHEA:10164]
Step 5 of 5: pyruvate kinase (EC 2.7.1.40). Genes: SPI_04324 (A0A167VME3)
  pyruvate + ATP = phosphoenolpyruvate + ADP + H(+) [RHEA:18157]

Not placed at a step:
Other members. Genes: SPI_09417 (A0A167LTS4), SPI_08719 (A0A167MWT2), SPI_04011 (A0A167VCS1), SPI_01934 (A0A167ZCX2)
